Organism: Rodentolepis nana. Proteins placed by automatic annotation (unreviewed entries).

Other members. Genes: HNAJ_LOCUS1218 (A0A158QH08)

Pathway: protein lipoylation via exogenous pathway (protein modification) in Rodentolepis nana.
